One subsystem of EMBL GEMs Chitiniphilus shinanonensis DSM 23277, a genome-scale metabolic model of Chitiniphilus shinanonensis DSM 23277: 3 reactions and 5 genes.
The model file names no subsystems; reactions are grouped by the subsystem or pathway that their identifiers have in BiGG, VMH, KEGG or MetaCyc, so a group may be only a fragment of its pathway.

reaction | equation | compartment | EC | gene rule | PMID
GLYCL 2 | CO2 + 5,10-Methylenetetrahydrofolate + NADH + Ammonium → Glycine + NAD+ + 5,6,7,8-Tetrahydrofolate | cytosol | 2.1.2.10 | WP_018746228.1 | -
Carboxylic acid dissociation | CO2 + H2O ⇌ Carbonic acid | cytosol | - | WP_018747521.1 or WP_018747522.1 or WP_018749585.1 | -
Nitric Oxide reductase (cytochrome b) periplasmic | Menaquinol 8 [cytosol] + 2 Nitric oxide [periplasm] → Menaquinone 8 [cytosol] + H2O [periplasm] + Nitrous oxide [periplasm] | several | - | WP_018748330.1 | -

Subsystem: Nitrogen metabolism